Organism: Ralstonia pseudosolanacearum GMI1000. Proteins placed by automatic annotation (unreviewed entries).

Member: epoxyqueuosine reductase (EC 1.17.99.6). Genes: queG (RSc2541, Q8XWD3)
  epoxyqueuosine(34) in tRNA + AH2 = queuosine(34) in tRNA + A + H2O [RHEA:32159]

Pathway: tRNA-queuosine biosynthesis (trna modification) in Ralstonia pseudosolanacearum GMI1000.
